One subsystem of EMBL GEMs Alicyclobacillus mali NBRC 102425, a genome-scale metabolic model of Alicyclobacillus mali NBRC 102425: 3 reactions and 3 genes.
The model file names no subsystems; reactions are grouped by the subsystem or pathway that their identifiers have in BiGG, VMH, KEGG or MetaCyc, so a group may be only a fragment of its pathway.

reaction | equation | compartment | EC | gene rule | PMID
ACP1 FMN | FMN + H2O → Phosphate + Riboflavin | cytosol | 3.1.3.2 | WP_067850658.1 | -
GTP cyclohydrolase II | GTP + 3 H2O → Formate + 2 H+ + Diphosphate + 2 5 Diamino 6 hydroxy 4 5 phosphoribosylamino pyrimidine | cytosol | - | WP_067847951.1 | -
Diaminohydroxyphosphoribosylaminopyrimidine deaminase | H+ + H2O + 2 5 Diamino 6 hydroxy 4 5 phosphoribosylamino pyrimidine → 5-Amino-6-(5'-phosphoribosylamino)uracil + Ammonium | cytosol | - | WP_067847946.1 | -

Genes: WP_067850658.1, WP_067847946.1, WP_067847951.1

Subsystem: Riboflavin metabolism